EMBL GEMs Albimonas pacifica CGMCC 1 11030: Other Amino Acid Metabolism
Organism: Albimonas pacifica CGMCC 1 11030
3 reactions and 5 genes.
The model file names no subsystems; reactions are grouped by the subsystem or pathway that their identifiers have in BiGG, VMH, KEGG or MetaCyc, so a group may be only a fragment of its pathway.

reaction | equation | compartment | EC | gene rule | PMID
CHOLD: Choline dehydrogenase | Choline + NAD+ → Betaine aldehyde + H+ + NADH | cytosol | 1.1.1.1 | WP_092857488.1 or WP_092862269.1 | -
DALAOX: D amino acid oxidase | D-Alanine + H2O + O2 → Hydrogen peroxide + Ammonium + Pyruvate | cytosol | 1.4.3.3 | WP_092857459.1 | -
GTMLT: G glutamyltransferase | L-Alanine + Reduced glutathione → Cys-Gly + 5 L Glutamyl L alanine | cytosol | 2.3.2.2 | WP_092858677.1 and WP_092862407.1 | -